Protein biosynthesis > ribosome biogenesis > small ribosomal subunit (SSU) > SSU proteome > component RPS27a
Pisum sativum, MapMan bin assignment (PLAZA 5.0)

Identifier: 17.1.3.1.29
Parent bin: Protein biosynthesis > ribosome biogenesis > small ribosomal subunit (SSU) > SSU proteome

Genes assigned to this bin (10):
Psat7g160800, Psat6g195560, Psat0s1424g0080, Psat4g005040, Psat2g109280, Psat2g106840, Psat6g154360, Psat5g289280, Psat5g190760, Psat7g066840
